Pentose phosphate pathway in Colletotrichum incanum

Class: Carbohydrate degradation. Proteins placed by automatic annotation (unreviewed entries).

Sub-pathway: D-ribose 5-phosphate from D-ribulose 5-phosphate (non-oxidative stage)
Step 1 of 1: ribose-5-phosphate isomerase (EC 5.3.1.6). Genes: CI238_08579 (A0A161WBX1)
  aldehydo-D-ribose 5-phosphate = D-ribulose 5-phosphate [RHEA:14657]

Sub-pathway: D-glyceraldehyde 3-phosphate and beta-D-fructose 6-phosphate from D-ribose 5-phosphate and D-xylulose 5-phosphate (non-oxidative stage)
Step 2 of 3: transaldolase (EC 2.2.1.2). Genes: CI238_11302 (A0A166LGG5), CI238_11515 (A0A167E9Y0)
  D-sedoheptulose 7-phosphate + D-glyceraldehyde 3-phosphate = D-erythrose 4-phosphate + beta-D-fructose 6-phosphate [RHEA:17053]

Sub-pathway: D-ribulose 5-phosphate from D-glucose 6-phosphate (oxidative stage)
Step 1 of 3: glucose-6-phosphate dehydrogenase (NADP(+)) (EC 1.1.1.49); glucose-6-phosphate dehydrogenase [NAD(P)(+)] (EC 1.1.1.363). Genes: CI238_00480 (A0A167BGF2)
  D-glucose 6-phosphate + NADP(+) = 6-phospho-D-glucono-1,5-lactone + NADPH + H(+) [RHEA:15841]
Step 2 of 3: 6-phosphogluconolactonase (EC 3.1.1.31). Genes: CI238_09567 (A0A167E1W2)
  6-phospho-D-glucono-1,5-lactone + H2O = 6-phospho-D-gluconate + H(+) [RHEA:12556]
Step 3 of 3: phosphogluconate dehydrogenase (NADP(+)-dependent, decarboxylating) (EC 1.1.1.44). Genes: CI238_08914 (A0A161W6U4)
  6-phospho-D-gluconate + NADP(+) = D-ribulose 5-phosphate + CO2 + NADPH [RHEA:10116]

Sub-pathway: D-xylulose 5-phosphate from D-ribulose 5-phosphate (non-oxidative stage)
Step 1 of 1: ribulose-phosphate 3-epimerase (EC 5.1.3.1). Genes: CI238_09507 (A0A166R983)
  D-ribulose 5-phosphate = D-xylulose 5-phosphate [RHEA:13677]
